One subsystem of EMBL GEMs Saccharothrix syringae NRRL B 16468, a genome-scale metabolic model of Saccharothrix syringae NRRL B 16468: 16 reactions and 19 genes.
The model file names no subsystems; reactions are grouped by the subsystem or pathway that their identifiers have in BiGG, VMH, KEGG or MetaCyc, so a group may be only a fragment of its pathway.

1. Allantoate amidinohydrolase  reversible, EC 3.5.3.4
   Allantoate + H2O ⇌ (-)-Ureidoglycolate + Urea  (cytosol)
   Genes: WP_033431470.1 or WP_033435806.1

2. Phosphoribosylpyrophosphate synthetase, EC 2.7.6.1
   ATP + Alpha-D-Ribose 5-phosphate ⇌ AMP + H+ + 5-Phospho-alpha-D-ribose 1-diphosphate  (cytosol)
   Genes: WP_033430003.1

3. ATP phosphoribosyltransferase, EC 2.4.2.17
   ATP + 5-Phospho-alpha-D-ribose 1-diphosphate → Diphosphate + 1-(5-Phosphoribosyl)-ATP  (cytosol)
   Genes: WP_033432909.1

4. Phosphoribosyl-ATP pyrophosphatase, EC 3.6.1.31
   H2O + 1-(5-Phosphoribosyl)-ATP → H+ + Diphosphate + 1-(5-Phosphoribosyl)-AMP  (cytosol)
   Genes: WP_033434999.1

5. Phosphoribosyl-AMP cyclohydrolase, EC 3.5.4.19
   H2O + 1-(5-Phosphoribosyl)-AMP → 1-(5-Phosphoribosyl)-5-[(5-phosphoribosylamino)methylideneamino]imidazole-4-carboxamide  (cytosol)
   Genes: WP_033430667.1

6. 1-(5-phosphoribosyl)-5-[(5-phosphoribosylamino)methylideneamino)imidazole-4-carboxamide isomerase, EC 5.3.1.16
   1-(5-Phosphoribosyl)-5-[(5-phosphoribosylamino)methylideneamino]imidazole-4-carboxamide ⇌ 5-[(5-phospho-1-deoxyribulos-1-ylamino)methylideneamino]-1-(5-phosphoribosyl)imidazole-4-carboxamide  (cytosol)
   Genes: WP_033430672.1

7. Imidazole-glycerol-3-phosphate synthase, EC 4.1.3.-
   L-Glutamine + 5-[(5-phospho-1-deoxyribulos-1-ylamino)methylideneamino]-1-(5-phosphoribosyl)imidazole-4-carboxamide → 5-Amino-1-(5-Phospho-D-ribosyl)imidazole-4-carboxamide + D-erythro-1-(Imidazol-4-yl)glycerol 3-phosphate + L-Glutamate + H+  (cytosol)
   Genes: WP_033430669.1

8. Imidazoleglycerol-phosphate dehydratase, EC 4.2.1.19
   D-erythro-1-(Imidazol-4-yl)glycerol 3-phosphate → H2O + 3-(Imidazol-4-yl)-2-oxopropyl phosphate  (cytosol)
   Genes: WP_033430679.1

9. Histidinol-phosphate transaminase, EC 2.6.1.9
   L-Glutamate + 3-(Imidazol-4-yl)-2-oxopropyl phosphate → 2-Oxoglutarate + L-Histidinol phosphate  (cytosol)
   Genes: WP_033430347.1 or WP_033430680.1 or WP_033435088.1

10. Histidinol-phosphatase, EC 3.1.3.15
   H2O + L-Histidinol phosphate → L-Histidinol + Phosphate  (cytosol)
   Genes: WP_033430854.1

11. Histidinol dehydrogenase, EC 1.1.1.23
   H2O + L-Histidinol + 2 Nicotinamide adenine dinucleotide → 3 H+ + L-Histidine + 2 Nicotinamide adenine dinucleotide - reduced  (cytosol)
   Genes: WP_033430681.1

12. Histidase r, EC 4.3.1.3
   L-Histidine → Ammonium + Urocanate  (cytosol)
   Genes: WP_033435804.1 or WP_051766582.1

13. Urocanase, EC 4.2.1.49
   H2O + Urocanate → 4-Imidazolone-5-propanoate  (cytosol)
   Genes: WP_033435805.1

14. Imidazolonepropionase, EC 3.5.2.7
   H2O + 4-Imidazolone-5-propanoate → H+ + N-Formimidoyl-L-glutamate  (cytosol)
   Genes: WP_033435808.1

15. FORGLUIH, EC 3.5.3.13
   2 H+ + H2O + N-Formimidoyl-L-glutamate → Ammonia + N-Formyl-L-glutamate  (cytosol)
   Genes: WP_033435807.1

16. N-Formyl-L-glutamate amidohydrolase, EC 3.5.1.68
   H2O + N-Formyl-L-glutamate → Formate + L-Glutamate + 2 H+  (cytosol)

Genes: WP_033431470.1, WP_033435806.1, WP_033432909.1, WP_033435807.1, WP_033435804.1, WP_051766582.1, WP_033430681.1, WP_033430854.1, WP_033430347.1, WP_033430680.1, WP_033435088.1, WP_033430669.1, WP_033430679.1, WP_033435808.1, WP_033430667.1, WP_033434999.1, WP_033430672.1, WP_033430003.1, WP_033435805.1

Subsystem: Histidine metabolism